Path2Models BMID000000140564: Biotin metabolism
Organism: Phytophthora infestans (strain T30-4)
6 reactions and 4 genes.
The model assigns no subsystems; reactions are grouped by the KEGG pathway of their KEGG reaction, so a group may be only a fragment of its pathway. Arrows are two-way because the pipeline did not curate directions.

1. dethiobiotin:sulfur sulfurtransferase, EC 2.8.1.6
   2 H(+) + dethiobiotin(1-) + 2 S-adenosyl-L-methionine + 2 e(-) + a sulfur acceptor <=> biotin + 2 5'-deoxyadenosine + 2 L-methionine zwitterion  (intracellular)
   Genes: PITG_13596
   KEGG R01078

2. S-Adenosyl-L-methionine:8-amino-7-oxononanoate aminotransferase, EC 2.6.1.62
   8-amino-7-oxononanoic acid zwitterion + S-adenosyl-L-methionine <=> 7,8-diaminononanoate cation + S-adenosyl-4-methylthio-2-oxobutanoate  (intracellular)
   Genes: PITG_06454
   KEGG R03231

3. 6-Carboxyhexanoyl-CoA:L-alanine C-carboxyhexanoyltransferase (decarboxylating), EC 2.3.1.47
   H(+) + L-alanine zwitterion + pimeloyl-CoA(5-) <=> 8-amino-7-oxononanoic acid zwitterion + CoA + CO(2)  (intracellular)
   Genes: PITG_18327
   KEGG R03210

4. RXN-11484.c, EC 2.3.1.47
   8-amino-7-oxononanoic acid zwitterion + CO(2) + holo-[acyl-carrier protein] <=> Pimelyl-[acyl-carrier protein] + L-alanine zwitterion  (intracellular)
   Genes: PITG_18327
   KEGG R10124

5. glutaryl-[acp]-methyl-ester:malonyl-[acyl-carrier protein] C-acyltransferase (decarboxylating), EC 2.3.1.179, 2.3.1.41
   CO(2) + holo-[acyl-carrier protein] + 3-Ketopimeloyl-[acp] methyl ester <=> carboxyacetyl-[acyl-carrier protein] + Glutaryl-[acp] methyl ester  (intracellular)
   Genes: PITG_00300
   KEGG R10119

6. malonyl-[acyl-carrier protein]-methyl-ester:malonyl-[acyl-carrier protein] C-acyltransferase, EC 2.3.1.179, 2.3.1.41
   CO(2) + holo-[acyl-carrier protein] + 3-Ketoglutaryl-[acp] methyl ester <=> carboxyacetyl-[acyl-carrier protein] + Malonyl-[acp] methyl ester  (intracellular)
   Genes: PITG_00300
   KEGG R10115